One subsystem of Path2Models BMID000000141277, a genome-scale metabolic model of Culex quinquefasciatus: 19 reactions and 18 genes.
The model assigns no subsystems; reactions are grouped by the KEGG pathway of their KEGG reaction, so a group may be only a fragment of its pathway. Arrows are two-way because the pipeline did not curate directions.

- D-fructofuranose 1,6-bisphosphate(4-) <=> D-glyceraldehyde 3-phosphate + glycerone phosphate in the intracellular. D-fructose-1,6-bisphosphate D-glyceraldehyde-3-phosphate-lyase (glycerone-phosphate-forming) (EC 4.1.2.13), encoded by CpipJ_CPIJ009571.
- glycerone phosphate <=> D-glyceraldehyde 3-phosphate in the intracellular. D-glyceraldehyde-3-phosphate aldose-ketose-isomerase (EC 5.3.1.1), encoded by CpipJ_CPIJ002354.
- D-glyceraldehyde + glycerone phosphate <=> D-fructofuranose 1-phosphate(2-) in the intracellular. D-Fructose 1-phosphate D-glyceraldehyde-3-phosphate-lyase (EC 4.1.2.13), encoded by CpipJ_CPIJ009571.
- H(+) + ADP + D-fructofuranose 1-phosphate(2-) <=> beta-D-fructofuranose + ATP in the intracellular. ATP:D-fructose 1-phosphotransferase (EC 2.7.1.3), encoded by CpipJ_CPIJ012838.
- H(+) + NADH(2-) + beta-D-fructofuranose <=> D-glucitol + NAD(+) in the intracellular. D-Glucitol:NAD+ 2-oxidoreductase (EC 1.1.1.12, 1.1.1.14, 1.1.1.15, 1.1.1.9), encoded by CpipJ_CPIJ013378.
- H(+) + NADPH + alpha-D-glucose <=> D-glucitol + NADP(+) in the intracellular. D-Glucitol:NADP+ 1-oxidoreductase (EC 1.1.1.21), encoded by CpipJ_CPIJ003391 or CpipJ_CPIJ003393.
- H(+) + GDP-4-dehydro-6-deoxy-alpha-D-mannose(2-) + NADPH <=> GDP-beta-L-fucose(2-) + NADP(+) in the intracellular. GDP-L-fucose:NADP+ 4-oxidoreductase (3,5-epimerizing) (EC 1.1.1.271), encoded by CpipJ_CPIJ001725.
- H(+) + ADP + beta-D-fructofuranose 6-phosphate(2-) <=> beta-D-fructofuranose + ATP in the intracellular. ATP:D-fructose 6-phosphotransferase (EC 2.7.1.1, 2.7.1.4), encoded by CpipJ_CPIJ008049.
- 2 H(+) + Protein histidine + D-fructofuranose 1-phosphate(2-) <=> beta-D-fructofuranose + Protein N(pi)-phospho-L-histidine in the intracellular. Protein-N(pai)-phosphohistidine:sugar N(pai)-phosphotransferase (EC 2.7.1.69), encoded by CpipJ_CPIJ012838.
- 2 H(+) + D-mannopyranose 6-phosphate(2-) + Protein histidine <=> D-mannopyranose + Protein N(pi)-phospho-L-histidine in the intracellular. Protein-N(pai)-phosphohistidine:sugar N(pai)-phosphotransferase (EC 2.7.1.69), encoded by CpipJ_CPIJ008049.
- H(+) + D-mannopyranose 6-phosphate(2-) + ADP <=> D-mannopyranose + ATP in the intracellular. ATP:D-mannose 6-phosphotransferase (EC 2.7.1.1, 2.7.1.7), encoded by CpipJ_CPIJ008049.
- H(+) + D-fructofuranose 1,6-bisphosphate(4-) + ADP <=> ATP + beta-D-fructofuranose 6-phosphate(2-) in the intracellular. ATP:D-fructose-6-phosphate 1-phosphotransferase (EC 2.7.1.11), encoded by CpipJ_CPIJ008591 or CpipJ_CPIJ010409.
- H2O + D-fructofuranose 1,6-bisphosphate(4-) <=> beta-D-fructofuranose 6-phosphate(2-) + phosphate in the intracellular. D-Fructose-1,6-bisphosphate 1-phosphohydrolase (EC 3.1.3.11), encoded by CpipJ_CPIJ010409 or CpipJ_CPIJ008591.
- H2O + beta-D-fructofuranose 2,6-bisphosphate(4-) <=> beta-D-fructofuranose 6-phosphate(2-) + phosphate in the intracellular. beta-D-fructose-2,6-bisphosphate 2-phosphohydrolase (EC 3.1.3.25, 3.1.3.46), encoded by CpipJ_CPIJ004664 or CpipJ_CPIJ005598.
- beta-D-fructofuranose 6-phosphate(2-) <=> D-mannopyranose 6-phosphate(2-) in the intracellular. D-mannose-6-phosphate aldose-ketose-isomerase (EC 5.3.1.8), encoded by CpipJ_CPIJ006375.
- alpha-D-mannose 1-phosphate(2-) <=> D-mannopyranose 6-phosphate(2-) in the intracellular. D-mannose 6-phosphate 1,6-phosphomutase (EC 5.4.2.8), encoded by CpipJ_CPIJ006768.
- H2O + GDP-4-dehydro-6-deoxy-alpha-D-mannose(2-) <=> GDP-alpha-D-mannose in the intracellular. GDP-mannose 4,6-hydro-lyase (GDP-4-dehydro-6-deoxy-D-mannose-forming) (EC 4.2.1.47), encoded by CpipJ_CPIJ012919 or CpipJ_CPIJ018191.
- H(+) + GTP + alpha-D-mannose 1-phosphate(2-) <=> diphosphate(3-) + GDP-alpha-D-mannose in the intracellular. GTP:alpha-D-mannose-1-phosphate guanylyltransferase (EC 2.7.7.13), encoded by CpipJ_CPIJ010667 or CpipJ_CPIJ012815.
- H(+) + GDP-alpha-D-mannose + phosphate <=> H(+) + GDP(2-) + alpha-D-mannose 1-phosphate(2-) in the intracellular. GDP:D-mannose-1-phosphate guanylyltransferase (EC 2.7.7.22), encoded by CpipJ_CPIJ010667 or CpipJ_CPIJ012815.

Subsystem: Fructose and mannose metabolism